# Chromatin organisation > histone chaperone activities > HIRA histone chaperone complex > component UBN

Organism: Cucumis sativus
Source: MapMan bin assignment (MapMan store resource 536)

Genes assigned to this bin (1):
- csav3_6g034070

Identifier: 12.2.3.2
Parent bin: Chromatin organisation > histone chaperone activities > HIRA histone chaperone complex
